Organism: Methanobrevibacter gottschalkii DSM 11977. Proteins placed by automatic annotation (unreviewed entries).

Sub-pathway: L-serine from 3-phospho-D-glycerate
Step 1 of 3: phosphoglycerate dehydrogenase (EC 1.1.1.95). Genes: EDC42_1757 (A0A3N5BLB9)
  (2R)-3-phosphoglycerate + NAD(+) = 3-phosphooxypyruvate + NADH + H(+) [RHEA:12641]

Not placed at a step:
Other members. Genes: EDC42_0541 (A0A3N5BC26)

Pathway: L-serine biosynthesis (amino-acid biosynthesis) in Methanobrevibacter gottschalkii DSM 11977.
